# Fusobacterium animalis SB026

Carbohydrate-active enzymes of this genome, by CAZy family (locus or protein name [GenBank protein]).
Taxonomy ID: 76859
Lineage: cellular organisms; Bacteria; Fusobacteriati; Fusobacteriota; Fusobacteriia; Fusobacteriales; Fusobacteriaceae; Fusobacterium
Glycoside Hydrolases (GH) in 4 proteins; GlycosylTransferases (GT) in 28 proteins; Carbohydrate Esterases (CE) in 5 proteins; Carbohydrate-Binding Modules (CBM) in 2 proteins

GH23 (1): KST00_03185 [WYD23909.1]
GH73 (1): KST00_01690 [WYD23630.1]
GH77 (1): KST00_06085 (MalQ) [WYD22344.1]
GT1 (1): KST00_01900 [WYD23669.1]
GT2 (7): KST00_03805 [WYD24029.1]; KST00_07280 [WYD22576.1]; KST00_01260 [WYD23557.1]; KST00_03710 [WYD24010.1]; KST00_04275 [WYD24115.1]; KST00_01910 [WYD23671.1]; KST00_01300 [WYD23565.1]
GT4 (1): KST00_03795 [WYD24027.1]
GT4+CE4 (1): KST00_08025 [WYD22718.1]
GT5 (1): KST00_06060 [WYD22339.1]
GT9 (5): KST00_07270 [WYD22574.1]; KST00_03775 [WYD24023.1]; KST00_07260 [WYD22572.1]; KST00_07275 [WYD22575.1]; KST00_05095 [WYD24268.1]
GT19 (1): KST00_07020 (LpxB) [WYD22526.1]
GT28 (1): KST00_09515 (MurG) [WYD22984.1]
GT30 (1): KST00_01560 (TrmB) [WYD23609.1]
GT32 (1): KST00_03815 [WYD24031.1]
GT35 (1): KST00_06080 [WYD22343.1]
GT51 (2): KST00_07365 [WYD22593.1]; KST00_07115 (PbpC) [WYD22545.1]
GT100 (1): KST00_01270 [WYD23559.1]
GT104 (1): KST00_05805 (EarP) [WYD22296.1]
GT119 (2): KST00_11190 [WYD23274.1]; KST00_04925 (RodA) [WYD24236.1]
GT121 (1): KST00_03830 [WYD24034.1]
CE4 (2): KST00_03810 [WYD24030.1]; KST00_03800 [WYD24028.1]
CE9 (1): KST00_06960 (NagA) [WYD22514.1]
CE11 (1): KST00_07040 (LpxC) [WYD22530.1]
CBM48+GH13 (1): KST00_06075 (GlgB) [WYD22342.1]
CBM50+CBM50 (1): KST00_03365 [WYD23942.1]